# Arginine and proline metabolism - Permianibacter aggregans
KEGG pathway pagr00330
Organism: Permianibacter aggregans (Prokaryotes > Bacteria > other Gammaproteobacteria > Permianibacter)
Genes are placed on KEGG's reference pathway by orthology. The organism may not use every step.
Class: Metabolism > Amino acid metabolism

## Polyamine biosynthesis, arginine => agmatine => putrescine => spermidine (module M00133, complete in this genome)
1. L-Arginine => Agmatine. L-Arginine <=> Agmatine + CO2 (R00566, EC 4.1.1.19). Catalysed by arginine decarboxylase: speA (E2H98_11035).
2. Agmatine => Putrescine. Agmatine + H2O <=> Putrescine + Urea (R01157, EC 3.5.3.11). Catalysed by agmatinase: speB (E2H98_17470).
3. New starting compound: S-Adenosyl-L-methionine => S-Adenosylmethioninamine. S-Adenosyl-L-methionine + H+ <=> S-Adenosylmethioninamine + CO2 (R00178, EC 4.1.1.50). Catalysed by S-adenosylmethionine decarboxylase: speD (E2H98_14915).
4. S-Adenosylmethioninamine + Putrescine => Spermidine. S-Adenosylmethioninamine + Putrescine <=> 5'-Methylthioadenosine + Spermidine (R01920, EC 2.5.1.16). Catalysed by spermidine synthase: E2H98_01860, speE (E2H98_14910).

## Proline biosynthesis, glutamate => proline (module M00015, complete in this genome)
1. L-Glutamate => L-Glutamyl 5-phosphate. ATP + L-Glutamate <=> ADP + L-Glutamyl 5-phosphate (R00239, EC 2.7.2.11). Catalysed by glutamate 5-kinase: proB (E2H98_02290).
2. L-Glutamyl 5-phosphate => L-Glutamate 5-semialdehyde. L-Glutamate 5-semialdehyde + Orthophosphate + NADP+ <=> L-Glutamyl 5-phosphate + NADPH + H+ (R03313, EC 1.2.1.41). Catalysed by glutamate-5-semialdehyde dehydrogenase: E2H98_02295.
3. L-Glutamate 5-semialdehyde <=> (S)-1-Pyrroline-5-carboxylate. L-Glutamate 5-semialdehyde <=> (S)-1-Pyrroline-5-carboxylate + H2O (R03314). Non-enzymatic.
4. (S)-1-Pyrroline-5-carboxylate <=> L-Proline. L-Proline + NADP+ <=> (S)-1-Pyrroline-5-carboxylate + NADPH + H+ (R01251, EC 1.5.1.2). Catalysed by pyrroline-5-carboxylate reductase: E2H98_08175.

## Proline degradation, proline => glutamate (module M00970, complete in this genome)
1. L-Proline => (S)-1-Pyrroline-5-carboxylate. L-Proline + Quinone <=> (S)-1-Pyrroline-5-carboxylate + Hydroquinone (R01253, EC 1.5.5.2). Catalysed by RHH-type transcriptional regulator, proline utilization regulon repressor / proline dehydrogenase / delta 1-pyrroline-5-carboxylate dehydrogenase: putA (E2H98_13095).
2. (S)-1-Pyrroline-5-carboxylate <=> L-Glutamate 5-semialdehyde. L-Glutamate 5-semialdehyde <=> (S)-1-Pyrroline-5-carboxylate + H2O (R03314). Non-enzymatic.
3. L-Glutamate 5-semialdehyde => L-Glutamate. L-Glutamate 5-semialdehyde + NADP+ + H2O <=> L-Glutamate + NADPH + H+ (R13148, EC 1.2.1.88). Catalysed by RHH-type transcriptional regulator, proline utilization regulon repressor / proline dehydrogenase / delta 1-pyrroline-5-carboxylate dehydrogenase: putA.

## Arginine succinyltransferase pathway, arginine => glutamate (module M00879, partly present)
1. L-Arginine => N2-Succinyl-L-arginine. Succinyl-CoA + L-Arginine <=> CoA + N2-Succinyl-L-arginine (R00832, EC 2.3.1.109). Catalysed by arginine N-succinyltransferase: astA (E2H98_03835).
2. N2-Succinyl-L-arginine => N2-Succinyl-L-ornithine. N2-Succinyl-L-arginine + 2 H2O <=> N2-Succinyl-L-ornithine + CO2 + 2 Ammonia (R04189, EC 3.5.3.23). Catalysed by succinylarginine dihydrolase: astB (E2H98_03845).
3. N2-Succinyl-L-ornithine => N-Succinyl-L-glutamate 5-semialdehyde. N2-Succinyl-L-ornithine + 2-Oxoglutarate <=> N-Succinyl-L-glutamate 5-semialdehyde + L-Glutamate (R04217, EC 2.6.1.81). Catalysed by succinylornithine aminotransferase: E2H98_03825.
4. N-Succinyl-L-glutamate 5-semialdehyde => N-Succinyl-L-glutamate. N-Succinyl-L-glutamate 5-semialdehyde + NAD+ + H2O <=> N-Succinyl-L-glutamate + NADH + H+ (R05049, EC 1.2.1.71). Catalysed by succinylglutamic semialdehyde dehydrogenase: astD (E2H98_03840).
5. N-Succinyl-L-glutamate => L-Glutamate. Reaction R00411. No gene is listed for this step.

## Further reactions
  gamma-L-Glutamylputrescine => gamma-Glutamyl-gamma-aminobutyraldehyde. gamma-L-Glutamylputrescine + H2O + Oxygen <=> gamma-Glutamyl-gamma-aminobutyraldehyde + Ammonia + Hydrogen peroxide (R07415, EC 1.4.3.-). Catalysed by gamma-glutamylputrescine oxidase: E2H98_07300, E2H98_16525, E2H98_17475.
  (S)-1-Pyrroline-5-carboxylate <=> L-Proline. L-Proline + NAD+ <=> (S)-1-Pyrroline-5-carboxylate + NADH + H+ (R01248, EC 1.5.1.2). Catalysed by pyrroline-5-carboxylate reductase: E2H98_08175.
  L-Ornithine => Putrescine. L-Ornithine <=> Putrescine + CO2 (R00670, EC 4.1.1.17). Catalysed by ornithine decarboxylase: E2H98_02135, E2H98_18260.
  4-Guanidinobutanamide => 4-Guanidinobutanoate. 4-Guanidinobutanamide + H2O <=> 4-Guanidinobutanoate + Ammonia (R03180, EC 3.5.1.4). Catalysed by amidase: E2H98_18270.
  4-Guanidinobutanal => 4-Guanidinobutanoate. 4-Guanidinobutanal + NAD+ + H2O <=> 4-Guanidinobutanoate + NADH + H+ (R03177, EC 1.2.1.54). Catalysed by 4-guanidinobutyraldehyde dehydrogenase / NAD-dependent aldehyde dehydrogenase: E2H98_17455.
  4-Aminobutyraldehyde => 4-Aminobutanoate. 4-Aminobutyraldehyde + NAD+ + H2O <=> 4-Aminobutanoate + NADH + H+ (R02549, EC 1.2.1.-). Catalysed by 4-guanidinobutyraldehyde dehydrogenase / NAD-dependent aldehyde dehydrogenase: E2H98_17455.
  Putrescine => 4-Aminobutyraldehyde. Putrescine + Pyruvate <=> 4-Aminobutyraldehyde + L-Alanine (R08714, EC 2.6.1.113). Catalysed by putrescine---pyruvate transaminase: E2H98_17495.
  L-Glutamate 5-semialdehyde => L-Glutamate. L-Glutamate 5-semialdehyde + NAD+ + H2O <=> L-Glutamate + NADH + H+ (R00245, EC 1.2.1.88). Catalysed by RHH-type transcriptional regulator, proline utilization regulon repressor / proline dehydrogenase / delta 1-pyrroline-5-carboxylate dehydrogenase: putA.
  (S)-1-Pyrroline-5-carboxylate => L-Glutamate. (S)-1-Pyrroline-5-carboxylate + NAD+ + 2 H2O <=> L-Glutamate + NADH + H+ (R00707, EC 1.2.1.88). Catalysed by RHH-type transcriptional regulator, proline utilization regulon repressor / proline dehydrogenase / delta 1-pyrroline-5-carboxylate dehydrogenase: putA.
  L-Proline => Hydroxyproline. L-Proline + 2-Oxoglutarate + Oxygen <=> Hydroxyproline + Succinate + CO2 (R01252, EC 1.14.11.2). Catalysed by prolyl 4-hydroxylase: E2H98_15440.
  L-1-Pyrroline-3-hydroxy-5-carboxylate => Hydroxyproline. Hydroxyproline + NAD+ <=> L-1-Pyrroline-3-hydroxy-5-carboxylate + NADH + H+ (R03291, EC 1.5.1.2). Catalysed by pyrroline-5-carboxylate reductase: E2H98_08175.
  L-1-Pyrroline-3-hydroxy-5-carboxylate => Hydroxyproline. Hydroxyproline + NADP+ <=> L-1-Pyrroline-3-hydroxy-5-carboxylate + NADPH + H+ (R03293, EC 1.5.1.2). Catalysed by pyrroline-5-carboxylate reductase: E2H98_08175.
  L-4-Hydroxyglutamate semialdehyde => L-erythro-4-Hydroxyglutamate. L-erythro-4-Hydroxyglutamate + NADH + H+ <=> L-4-Hydroxyglutamate semialdehyde + NAD+ + H2O (R05051, EC 1.2.1.88). Catalysed by RHH-type transcriptional regulator, proline utilization regulon repressor / proline dehydrogenase / delta 1-pyrroline-5-carboxylate dehydrogenase: putA.
  L-erythro-4-Hydroxyglutamate => (4R)-4-Hydroxy-2-oxoglutarate. L-erythro-4-Hydroxyglutamate + 2-Oxoglutarate <=> (4R)-4-Hydroxy-2-oxoglutarate + L-Glutamate (R05052, EC 2.6.1.1). Catalysed by aspartate aminotransferase: E2H98_17390; aspartate aminotransferase: E2H98_00500.
  L-erythro-4-Hydroxyglutamate => (4R)-4-Hydroxy-2-oxoglutarate. D-Aspartate + (4R)-4-Hydroxy-2-oxoglutarate <=> Oxaloacetate + L-erythro-4-Hydroxyglutamate (R05053, EC 2.6.1.21). Catalysed by D-alanine transaminase: E2H98_06325.
  L-1-Pyrroline-3-hydroxy-5-carboxylate => L-erythro-4-Hydroxyglutamate. L-1-Pyrroline-3-hydroxy-5-carboxylate + NAD+ + 2 H2O <=> L-erythro-4-Hydroxyglutamate + NADH + H+ (R04444, EC 1.2.1.88). Catalysed by RHH-type transcriptional regulator, proline utilization regulon repressor / proline dehydrogenase / delta 1-pyrroline-5-carboxylate dehydrogenase: putA.
  L-1-Pyrroline-3-hydroxy-5-carboxylate => L-erythro-4-Hydroxyglutamate. L-1-Pyrroline-3-hydroxy-5-carboxylate + NADP+ + 2 H2O <=> L-erythro-4-Hydroxyglutamate + NADPH + H+ (R04445, EC 1.2.1.88). Catalysed by RHH-type transcriptional regulator, proline utilization regulon repressor / proline dehydrogenase / delta 1-pyrroline-5-carboxylate dehydrogenase: putA.
  Peptide => L-Proline. Peptide + H2O <=> L-Proline + Peptide (R00135, EC 3.4.11.5). Catalysed by proline iminopeptidase: pip (E2H98_11850).

## Modules complete in this genome
  Polyamine biosynthesis, arginine => agmatine => putrescine => spermidine (M00133)
  Proline biosynthesis, glutamate => proline (M00015)
  Proline degradation, proline => glutamate (M00970)
